Isoleucine, leucine, valine biosynthesis in Otariodibacter oris Baika1

Genome GCF_009684715.1 (Gammaproteobacteria); 11 of 11 orthologous groups present.

- IlvA, Threonine deaminase (COG1171; EC 4.3.1.19): A6A10_RS01390 (WP_121124389.1, 509 aa)
- IlvB, Acetolactate synthase large subunit (COG0028; EC 2.2.1.6): A6A10_RS05270 (WP_121121270.1, 573 aa), A6A10_RS07155 (WP_121122509.1, 552 aa), A6A10_RS08160 (WP_121124162.1, 537 aa)
- IlvH, Acetolactate synthase small subunit (COG0440; EC 2.2.1.6): A6A10_RS05275 (WP_121121268.1, 163 aa)
- IlvC, Ketol-acid reductoisomerase (COG0059; EC 1.1.1.86): A6A10_RS09390 (WP_121123679.1, 493 aa)
- IlvD, Dihydroxyacid dehydratase (COG0129; EC 4.2.1.9): A6A10_RS07140 (WP_121122503.1, 612 aa)
- LeuA, Isopropylmalate synthase (COG0119; EC 2.3.3.13): A6A10_RS01620 (WP_121124277.1, 516 aa)
- LeuC, 3-isopropylmalate dehydratase large subunit (COG0065; EC 4.2.1.33): A6A10_RS05455 (WP_121121205.1, 468 aa)
- LeuD, 3-isopropylmalate dehydratase small subunit (COG0066; EC 4.2.1.33): A6A10_RS05460 (WP_121121203.1, 201 aa)
- IlvE, Branched-chain amino acid aminotransferase (COG0115; EC 2.6.1.42): A6A10_RS01685 (WP_121124259.1, 202 aa), A6A10_RS05605 (WP_121121149.1, 339 aa)
- AspB, Alanine aminotransferase (COG0436; EC 2.6.1.2): A6A10_RS06335 (WP_121120863.1, 405 aa)
- TyrB, Aromatic amino acid transferase (COG1448; EC 2.6.1.57): A6A10_RS05025 (WP_195759409.1, 396 aa)
